Glutathione metabolism - Sphingobium indicum UT26S
KEGG pathway sjp00480
Organism: Sphingobium indicum UT26S (Prokaryotes > Bacteria > Alphaproteobacteria > Sphingobium)
The steps and any description are KEGG's general ones. This genome's genes are matched to them by orthology.
Class: Metabolism > Metabolism of other amino acids

Glutathione biosynthesis, glutamate => glutathione (module M00118, complete in this genome):
1) L-Glutamate => gamma-L-Glutamyl-L-cysteine. ATP + L-Glutamate + L-Cysteine <=> ADP + Orthophosphate + gamma-L-Glutamyl-L-cysteine (R00894, EC 6.3.2.2). Catalysed by glutamate---cysteine ligase: SJA_C1-00950.
2) gamma-L-Glutamyl-L-cysteine => Glutathione. ATP + gamma-L-Glutamyl-L-cysteine + Glycine <=> ADP + Orthophosphate + Glutathione (R00497, EC 6.3.2.3). Catalysed by glutathione synthase: gshB (SJA_C1-28430).

Further reactions:
  NADPH + Glutathione disulfide => NADP+ + Glutathione. 2 Glutathione + NADP+ <=> Glutathione disulfide + NADPH + H+ (R00115, EC 1.8.1.7). Catalysed by glutathione reductase (NADPH): gor (SJA_C1-17090), gor (SJA_C1-18610), SJA_P1-01310.
  Glutathione => Glutathione disulfide. Hydrogen peroxide + 2 Glutathione <=> Glutathione disulfide + 2 H2O (R00274, EC 1.11.1.9). Catalysed by glutathione peroxidase: SJA_C1-23060.
  Glutathione => Cys-Gly + L-Glutamate. Glutathione + H2O <=> Cys-Gly + L-Glutamate (R00494, EC 3.4.19.13). Catalysed by gamma-glutamyltranspeptidase / glutathione hydrolase: ggt (SJA_C1-34040), ggt (SJA_C2-01780), ggt (SJA_C2-01800).
  Cys-Gly => Glycine + L-Cysteine. Cys-Gly + H2O <=> L-Cysteine + Glycine (R00899, EC 3.4.11.1, 3.4.11.2). Catalysed by leucyl aminopeptidase: pepB (SJA_C1-12640), pepA (SJA_C1-25520); aminopeptidase N: pepN (SJA_C1-00250).
  Glutathione + L-Amino acid => (5-L-Glutamyl)-L-amino acid + Cys-Gly. Glutathione + L-Amino acid <=> Cys-Gly + (5-L-Glutamyl)-L-amino acid (R01262, EC 2.3.2.2). Catalysed by gamma-glutamyltranspeptidase / glutathione hydrolase: ggt.
  RX + Glutathione => R-S-Glutathione. RX + Glutathione <=> Halide + R-S-Glutathione (R03522, EC 2.5.1.18). Catalysed by glutathione S-transferase: gst (SJA_C1-01130), gst (SJA_C1-02260), gst (SJA_C1-12450), gst (SJA_C1-16520), gst (SJA_C1-23150), gst (SJA_C1-25490), gst (SJA_C1-28300), gst (SJA_C1-32210), gst (SJA_C1-33740), gst (SJA_C2-04780).
  R-S-Glutathione => R-S-Cysteinylglycine + L-Glutamate. R-S-Glutathione + H2O <=> R-S-Cysteinylglycine + L-Glutamate (R03916, EC 2.3.2.2). Catalysed by gamma-glutamyltranspeptidase / glutathione hydrolase: ggt.
  R-S-Cysteinylglycine => S-Substituted L-cysteine + Glycine. R-S-Cysteinylglycine + H2O <=> S-Substituted L-cysteine + Glycine (R04951, EC 3.4.11.1, 3.4.11.2). Catalysed by leucyl aminopeptidase: pepB, pepA; aminopeptidase N: pepN.
  Glutathione => Glutathione disulfide. 2 Glutathione + ROOH <=> Glutathione disulfide + H2O + ROH (R12578, EC 1.11.1.27). Catalysed by glutaredoxin/glutathione-dependent peroxiredoxin: ahpC (SJA_C1-16860).
  NADP+ => NADPH. Isocitrate + NADP+ <=> 2-Oxoglutarate + CO2 + NADPH + H+ (R00267, EC 1.1.1.42). Catalysed by isocitrate dehydrogenase: icd (SJA_C1-24210).
  NADP+ => NADPH. beta-D-Glucose 6-phosphate + NADP+ <=> D-Glucono-1,5-lactone 6-phosphate + NADPH + H+ (R02736, EC 1.1.1.363, 1.1.1.49). Catalysed by glucose-6-phosphate 1-dehydrogenase: zwf (SJA_C1-20860).
  L-Ornithine => Putrescine. L-Ornithine <=> Putrescine + CO2 (R00670, EC 4.1.1.17). Catalysed by ornithine decarboxylase: speF (SJA_C1-17260).

Modules complete in this genome:
  Glutathione biosynthesis, glutamate => glutathione (M00118)
